L-alanine degradation via dehydrogenase pathway in Blastococcus xanthinilyticus

Class: Amino-acid degradation. Proteins placed by automatic annotation (unreviewed entries).

Sub-pathway: NH(3) and pyruvate from L-alanine
Step 1 of 1: alanine dehydrogenase (EC 1.4.1.1). Genes: BD833_12116 (A0A5S5CQJ4), BD833_10254 (A0A5S5D0M7)
  L-alanine + NAD(+) + H2O = pyruvate + NH4(+) + NADH + H(+) [RHEA:18405]
